DNA replication - Pseudomonas aeruginosa SCV20265
KEGG pathway paes03030
Organism: Pseudomonas aeruginosa SCV20265 (Prokaryotes > Bacteria > other Gammaproteobacteria > Pseudomonas)
Derived from the reference map by orthology, which does not show that the pathway is active here.
Class: Genetic Information Processing > Replication and repair

A complex network of interacting proteins and enzymes is required for DNA replication. Generally, DNA replication follows a multistep enzymatic pathway. At the DNA replication fork, a DNA helicase (DnaB or MCM complex) precedes the DNA synthetic machinery and unwinds the duplex parental DNA in cooperation with the SSB or RPA. On the leading strand, replication occurs continuously in a 5 to 3 direction, whereas on the lagging strand, DNA replication occurs discontinuously by synthesis and joining of short Okazaki fragments. In prokaryotes, the leading strand replication apparatus consists of a DNA polymerase (pol III core), a sliding clamp (beta), and a clamp loader (gamma delta complex). The DNA primase (DnaG) is needed to form RNA primers. Normally, during replication of the lagging-strand DNA template, an RNA primer is removed either by an RNase H or by the 5 to 3 exonuclease activity of DNA pol I, and the DNA ligase joins the Okazaki fragments. In eukaryotes, three DNA polymerases (alpha, delta, and epsilon) have been identified. DNA primase forms a permanent complex with DNA polymerase alpha. PCNA and RFC function as a clamp and a clamp loader. FEN 1 and RNase H1 remove the RNA from the Okazaki fragments and DNA ligase I joins the DNA.

Genes
- SCV20265_1824: 3'-5' exonuclease domain similar to epsilon subunit of DNA polymerase III [K02342; EC 2.7.7.7]
- SCV20265_3587: DNA polymerase III epsilon subunit [K02342; EC 2.7.7.7]
- SCV20265_1415: DNA polymerase III alpha subunit [K02337; EC 2.7.7.7]
- SCV20265_3885: DNA polymerase III subunits gamma and tau [K02343; EC 2.7.7.7]
- SCV20265_2090: DNA polymerase III delta prime subunit [K02341; EC 2.7.7.7]
- SCV20265_0986: DNA polymerase III delta subunit [K02340; EC 2.7.7.7]
- SCV20265_1166: DNA polymerase III chi subunit [K02339; EC 2.7.7.7]
- dnaN (SCV20265_0002): DNA polymerase III beta subunit [K02338; EC 2.7.7.7]
- SCV20265_4460: Replicative DNA helicasein PFGI-1-like cluster [K02314; EC 5.6.2.3]
- SCV20265_5591: Replicative DNA helicase [K02314; EC 5.6.2.3]
- SCV20265_0608: DNA primase [K02316; EC 2.7.7.101]
- SCV20265_0729: Single-stranded DNA-binding protein [K03111]
- SCV20265_2389: Single-stranded DNA-binding protein in PFGI-1-like cluster [K03111]
- SCV20265_4476: Single-stranded DNA-binding protein in PFGI-1-like cluster [K03111]
- SCV20265_3588: Ribonuclease HI [K03469; EC 3.1.26.4]
- SCV20265_1413: Ribonuclease HII [K03470; EC 3.1.26.4]
- SCV20265_6227: DNA polymerase I [K02335; EC 2.7.7.7]
- SCV20265_3888: DNA ligase [K01972; EC 6.5.1.2]
